UDP-N-acetyl-alpha-D-glucosamine biosynthesis in Basilea psittacipulmonis DSM 24701

Class: Nucleotide-sugar biosynthesis. Proteins placed by automatic annotation (unreviewed entries).

Sub-pathway: UDP-N-acetyl-alpha-D-glucosamine from N-acetyl-alpha-D-glucosamine 1-phosphate
Step 1 of 1: UDP-N-acetylglucosamine diphosphorylase (EC 2.7.7.23); glucosamine-1-phosphate N-acetyltransferase (EC 2.3.1.157). Genes: glmU (IX83_08530, A0A077DEZ2)
  N-acetyl-alpha-D-glucosamine 1-phosphate + UTP + H(+) = UDP-N-acetyl-alpha-D-glucosamine + diphosphate [RHEA:13509]
  alpha-D-glucosamine 1-phosphate + acetyl-CoA = N-acetyl-alpha-D-glucosamine 1-phosphate + CoA + H(+) [RHEA:13725]
